2662455.3 (emmamglass/ProbioticsAndWomensHealth): Nitrogen metabolism
Organism: Paraclostridium dentum
6 reactions and 28 genes.
The model file names no subsystems; reactions are grouped by the subsystem or pathway that their identifiers have in BiGG, VMH, KEGG or MetaCyc, so a group may be only a fragment of its pathway.
Identifiers like ctyk:CTK_C15930 are KEGG genes, often of other species, which seem to stand in for this genome's matching genes.

- N2 + 8 Reducedferredoxin + 16 H2O + 16 ATP ⇌ 8 Oxidizedferredoxin + H2 + 16 ADP + 16 Phosphate + 2 NH3 + 6 H+ in the cytosol. reduced ferredoxin:dinitrogen oxidoreductase (ATP-hydrolysing) (EC 1.18.6.1), encoded by ctyk:CTK_C15930 or clb:Clo1100_2605 or mok:Metok_1114 or chd:Calhy_2145 or cpas:Clopa_4846 or psor:RSJ16_04625.
- 7 H+ + Nitrite + 6 Reducedferredoxin ⇌ 2 H2O + NH3 + 6 Oxidizedferredoxin in the cytosol. Ferredoxin--Nitrite Reductase (EC 1.7.7.1), encoded by psor:RSJ16_11430.
- Carbamate + ATP ⇌ ADP + Carbamoylphosphate in the cytosol. ATP:carbamate phosphotransferase (EC 2.7.2.2), encoded by ctc:CTC_01706 or haxi:HAALTHF_04080n or psor:RSJ16_17270 or smf:Smon_0183 or psor:RSJ16_17265.
- Hydroxylamine + NADH + 2 H+ → H2O + NAD + NH3 in the cytosol. Hydroxylamine Reductase (Nadh) (EC 1.7.1.10, 1.7.99.1), encoded by cpy:Cphy_2846 or psor:RSJ16_05650 or roc:HF520_03770 or roc:HF520_05445.
- Ethylnitronate + O2 + H+ + FMNH2 ⇌ H2O + FMN + Acetaldehyde + Nitrite in the cytosol. ethylnitronate:oxygen 2-oxidoreductase (nitrite-forming) (EC 1.13.12.16), encoded by abut:Ami103574_14870 or psor:RSJ16_07925.
- Nitrite + 3 NADH + 4 H+ → NH4OH + H2O + 3 NAD in the cytosol. ammonium-hydroxide:NADP+ oxidoreductase (EC 1.7.1.4), encoded by lrs:PX52LOC_00363 or gob:Gobs_3053 or reo:HUE58_03405 or cbj:H04402_01403 or hpk:Hprae_0884 or coh:EAV92_06090 or fva:FV113G1_06790 or tsh:Tsac_1487 or ppsc:EHS13_33240 or ctyk:CTK_C27930.

Genes: ctyk:CTK_C15930, clb:Clo1100_2605, mok:Metok_1114, chd:Calhy_2145, cpas:Clopa_4846, psor:RSJ16_04625, ctc:CTC_01706, haxi:HAALTHF_04080n, psor:RSJ16_17270, smf:Smon_0183, psor:RSJ16_17265, lrs:PX52LOC_00363, gob:Gobs_3053, reo:HUE58_03405, cbj:H04402_01403, hpk:Hprae_0884, coh:EAV92_06090, fva:FV113G1_06790, tsh:Tsac_1487, ppsc:EHS13_33240, ctyk:CTK_C27930, cpy:Cphy_2846, psor:RSJ16_05650, roc:HF520_03770, roc:HF520_05445, abut:Ami103574_14870, psor:RSJ16_07925, psor:RSJ16_11430